Organism: Companilactobacillus heilongjiangensis. Proteins placed by automatic annotation (unreviewed entries).

Other members. Genes: acpP (JP39_06885, A0A0K2LCT8)

Pathway: fatty acid biosynthesis (lipid metabolism) in Companilactobacillus heilongjiangensis.
